# Carbohydrate metabolism > sorbitol metabolism

Organism: Marchantia polymorpha
Source: MapMan bin assignment (PLAZA 5.0)

Carbohydrate metabolism > sorbitol metabolism > aldose 6-phosphate reductase (2):
- Mapoly0198s0016
- Mapoly0086s0056

Carbohydrate metabolism > sorbitol metabolism > sorbitol dehydrogenase (1):
- Mapoly0099s0045

Identifier: 3.5
Parent bin: Carbohydrate metabolism
Child terms with annotated genes: Carbohydrate metabolism > sorbitol metabolism > aldose 6-phosphate reductase (2); Carbohydrate metabolism > sorbitol metabolism > sorbitol dehydrogenase (1)
